Phosphatidylglycerol biosynthesis in Eudyptes filholi

Class: Phospholipid metabolism. Proteins placed by automatic annotation (unreviewed entries).

Sub-pathway: phosphatidylglycerol from CDP-diacylglycerol
Step 1 of 2: CDP-diacylglycerol--glycerol-3-phosphate 1-phosphatidyltransferase (EC 2.7.8.5). Genes: PGS1 (FQV13_0007481, A0A8K0BGM6)
  a CDP-1,2-diacyl-sn-glycerol + sn-glycerol 3-phosphate = a 1,2-diacyl-sn-glycero-3-phospho-(1'-sn-glycero-3'-phosphate) + CMP + H(+) [RHEA:12593]
